Tricarboxylic acid cycle in Treponema maltophilum ATCC 51939

Class: Carbohydrate metabolism. Proteins placed by automatic annotation (unreviewed entries).

Sub-pathway: (S)-malate from fumarate
Step 1 of 1: fumarate hydratase (EC 4.2.1.2). Genes: fumC (HMPREF9194_01513, S3KG21)
  (S)-malate = fumarate + H2O [RHEA:12460]

Sub-pathway: isocitrate from oxaloacetate
Step 1 of 2: citrate synthase (unknown stereospecificity) (EC 2.3.3.16); citrate (Si)-synthase (EC 2.3.3.1). Genes: HMPREF9194_01663 (S3JZ94)
  oxaloacetate + acetyl-CoA + H2O = citrate + CoA + H(+) [RHEA:16845]
Step 2 of 2: aconitate hydratase (EC 4.2.1.3). Genes: HMPREF9194_01299 (S3KFG6)
  citrate = D-threo-isocitrate [RHEA:10336]
